A KEGG organism pathway
Organism: Antennarius striatus (striated frogfish) (Eukaryotes > Animals > Fishes > other Teleostei)
Genes are placed on KEGG's reference pathway by orthology. The organism may not use every step.

## Reaction sequence 1
Step 1: UDP-N-acetyl-alpha-D-glucosamine => N-Acetyl-D-mannosamine. UDP-N-acetyl-alpha-D-glucosamine + H2O <=> N-Acetyl-D-mannosamine + UDP (R00414, EC 3.2.1.183). Catalysed by bifunctional UDP-N-acetylglucosamine 2-epimerase / N-acetylmannosamine kinase: gne (137599649).
Step 2: N-Acetyl-D-mannosamine => N-Acetyl-D-mannosamine 6-phosphate. ATP + N-Acetyl-D-mannosamine <=> ADP + N-Acetyl-D-mannosamine 6-phosphate (R02705, EC 2.7.1.60). Catalysed by bifunctional UDP-N-acetylglucosamine 2-epimerase / N-acetylmannosamine kinase: gne.
Step 3: N-Acetyl-D-mannosamine 6-phosphate <=> N-Acetylneuraminate 9-phosphate. N-Acetylneuraminate 9-phosphate + Orthophosphate <=> N-Acetyl-D-mannosamine 6-phosphate + Phosphoenolpyruvate + H2O (R04435, EC 2.5.1.56, 2.5.1.57). Catalysed by sialic acid synthase: 137599651, 137600245.
Step 4: N-Acetylneuraminate 9-phosphate => N-Acetylneuraminate. N-Acetylneuraminate 9-phosphate + H2O <=> N-Acetylneuraminate + Orthophosphate (R01805, EC 3.1.3.29). Catalysed by N-acylneuraminate-9-phosphatase: nanp (137603545).
Step 5: N-Acetylneuraminate <=> CMP-N-acetylneuraminate. CTP + N-Acetylneuraminate <=> Diphosphate + CMP-N-acetylneuraminate (R01117, EC 2.7.7.43). Catalysed by N-acylneuraminate/3-deoxy-D-glycero-D-galacto-nononate cytidylyltransferase: cmasa (137590587).
Step 6: CMP-N-acetylneuraminate => CMP-N-glycoloylneuraminate. CMP-N-acetylneuraminate + 2 Ferrocytochrome b5 + Oxygen + 2 H+ <=> CMP-N-glycoloylneuraminate + 2 Ferricytochrome b5 + H2O (R01115, EC 1.14.18.2). Catalysed by CMP-N-acetylneuraminate monooxygenase: cmah (137589447).

## Reaction sequence 2
Step 1: GDP-mannose => GDP-4-dehydro-6-deoxy-D-mannose. GDP-mannose <=> GDP-4-dehydro-6-deoxy-D-mannose + H2O (R00888, EC 4.2.1.47). Catalysed by GDPmannose 4,6-dehydratase: gmds (137599431).
Step 2: GDP-4-dehydro-6-deoxy-D-mannose => GDP-L-fucose. GDP-L-fucose + NADP+ <=> GDP-4-dehydro-6-deoxy-D-mannose + NADPH + H+ (R05692, EC 1.1.1.271). Catalysed by GDP-L-fucose synthase: 137598574, 137598575, 137610014.

## Further reactions
  UDP-glucose => UDP-glucuronate. UDP-glucose + H2O + 2 NAD+ <=> UDP-glucuronate + 2 NADH + 2 H+ (R00286, EC 1.1.1.22). Catalysed by UDPglucose 6-dehydrogenase: ugdh (137600214).
  dTDP-glucose => dTDP-4-oxo-6-deoxy-D-glucose. dTDP-glucose <=> dTDP-4-oxo-6-deoxy-D-glucose + H2O (R06513, EC 4.2.1.46). Catalysed by dTDP-glucose 4,6-dehydratase: 137591392.
  D-Mannose 6-phosphate => 3-Deoxy-D-glycero-D-galacto-non-2-ulopyranosonate 9-phosphate. Phosphoenolpyruvate + D-Mannose 6-phosphate + H2O <=> 3-Deoxy-D-glycero-D-galacto-non-2-ulopyranosonate 9-phosphate + Orthophosphate (R11439, EC 2.5.1.132). Catalysed by sialic acid synthase: 137599651, 137600245.
  3-Deoxy-D-glycero-D-galacto-non-2-ulopyranosonate => CMP-3-deoxy-D-glycero-D-galacto-non-2-ulopyranosonate. CTP + 3-Deoxy-D-glycero-D-galacto-non-2-ulopyranosonate <=> Diphosphate + CMP-3-deoxy-D-glycero-D-galacto-non-2-ulopyranosonate (R11441, EC 2.7.7.92). Catalysed by N-acylneuraminate/3-deoxy-D-glycero-D-galacto-nononate cytidylyltransferase: cmasa.
  D-Mannose 1-phosphate <=> GDP-mannose. GTP + D-Mannose 1-phosphate <=> Diphosphate + GDP-mannose (R00885, EC 2.7.7.13). Catalysed by mannose-1-phosphate guanylyltransferase: gmppaa (137604894), gmppb (137612262).
  Ferrocytochrome b5 + N-Acetylneuraminate => Ferricytochrome b5 + N-Glycoloyl-neuraminate. N-Acetylneuraminate + 2 Ferrocytochrome b5 + Oxygen + 2 H+ <=> N-Glycoloyl-neuraminate + 2 Ferricytochrome b5 + H2O (R01803, EC 1.14.18.2). Catalysed by CMP-N-acetylneuraminate monooxygenase: cmah.
  N-Glycoloyl-neuraminate <=> CMP-N-glycoloylneuraminate. CTP + N-Glycoloyl-neuraminate <=> Diphosphate + CMP-N-glycoloylneuraminate (R04215, EC 2.7.7.43). Catalysed by N-acylneuraminate/3-deoxy-D-glycero-D-galacto-nononate cytidylyltransferase: cmasa.
  Ferricytochrome b5 => Ferrocytochrome b5. NADH + 2 Ferricytochrome b5 <=> NAD+ + 2 Ferrocytochrome b5 + H+ (R00100, EC 1.6.2.2). Catalysed by cytochrome-b5 reductase: cyb5r3 (137588989), cyb5r2 (137594087), cyb5r4 (137607003).
  N-Acetylneuraminate => N-Acetyl-D-mannosamine. N-Acetylneuraminate <=> N-Acetyl-D-mannosamine + Pyruvate (R01811, EC 4.1.3.3). Catalysed by N-acetylneuraminate lyase: npl (137599107).
  D-Glucose 1-phosphate <=> UDP-glucose. UTP + D-Glucose 1-phosphate <=> Diphosphate + UDP-glucose (R00289, EC 2.7.7.9). Catalysed by UTP--glucose-1-phosphate uridylyltransferase: 137600755, ugp2b (137603347).
  N-Acetyl-alpha-D-glucosamine 1-phosphate => UDP-N-acetyl-alpha-D-glucosamine. UTP + N-Acetyl-alpha-D-glucosamine 1-phosphate <=> Diphosphate + UDP-N-acetyl-alpha-D-glucosamine (R00416, EC 2.7.7.23). Catalysed by UDP-N-acetylglucosamine/UDP-N-acetylgalactosamine diphosphorylase: uap1 (137598569), uap1l1 (137608221).

This pathway is O-Antigen nucleotide sugar biosynthesis - Antennarius striatus (striated frogfish).
KEGG pathway astr00541
Class: Metabolism > Glycan biosynthesis and metabolism

## Modules complete in this genome
  CMP-Neu5Ac/Neu5Gc biosynthesis, animals, UDP-GlcNAc => CMP-Neu5Ac => CMP-Neu5Gc (M00955)
  GDP-L-Fuc biosynthesis, GDP-Man => GDP-L-Fuc (M01016)
